Organism: Pararhodobacter oceanensis. Proteins placed by automatic annotation (unreviewed entries).

Sub-pathway: L-kynurenine from L-tryptophan
Step 1 of 2: tryptophan 2,3-dioxygenase (EC 1.13.11.11). Genes: kynA (DDE20_14325, A0A2T8HRK5)
  L-tryptophan + O2 = N-formyl-L-kynurenine [RHEA:24536]

Pathway: L-tryptophan degradation via kynurenine pathway (amino-acid degradation) in Pararhodobacter oceanensis.
